L-citrulline biosynthesis

Organism: Zea mays Oh7B
Source: MaizeGDB_E2P2_Oh7B E2P2 pathway table (computationally predicted pathway/genome database)

Identifier: CITRULBIO-PWY
Pathway class: L-citrulline Biosynthesis
Linked pathways: L-proline -> L-proline biosynthesis I; L-glutamine -> L-glutamine biosynthesis I
Evidence in the reference record: computational

Summary (from the reference record of this pathway):
General Information: L-citrulline is a non-standard amino acid that is not normally incorporated into proteins during protein synthesis. The name citrulline was coined in 1930 from Citrullus lanatus var lanatus, the Latin name of the watermelon, from which it was first isolated. Citrulline might be an import metabolite involved in the shuttling of nitrogen between the mitochondrion and chloroplast. The existence of an ornithine-citrulline shuttle has been speculated. This shuttle would allow the safe transport of the toxic metabolite ammonia in the form of amino acids. The ornithine-citrulline shuttle also provides a means for the transport of carbon dioxide from mitochondria to plastids [PMID 16143558]. L-ornithine is an important precursor in the biosynthesis of polyamines. Note on the pathway's relevance in Arabidopsis: To the best of our knowledge, the pathway presented here has not been confirmed although all the steps of which it is composed have enzymes associated to them (experimentally demonstrated or not). For this reason, we have kept this pathway in the database until further evidence proves or disprove its existence. In plants, the conversion of L-glutamate to L-glutamate-5-semialdehyde is catalyzed by a bifunctional enzyme, δ1-pyrroline-5-carboxylate synthetase, that has both γ-glutamyl kinase and γ-glutamyl phosphate reductase activities [PMID 9223347].

Steps:
1. L-glutamine + H2O => L-glutamate + ammonia + H+ (EC 3.5.1.38, 3.5.1.2; GLUTAMIN-RXN)
   no enzyme is linked to this step in the database
2. L-glutamate + ATP => γ-L-glutamyl 5-phosphate + ADP (EC 2.7.2.11; GLUTKIN-RXN)
   enzyme: glutamate 5-kinase, encoded by Zm00038ab140740, Zm00038ab296200, Zm00038ab355740, Zm00038ab376090
3. γ-L-glutamyl 5-phosphate + NADPH + H+ => L-glutamate 5-semialdehyde + phosphate + NADP+ (EC 1.2.1.41; GLUTSEMIALDEHYDROG-RXN)
   enzyme: glutamate-5-semialdehyde dehydrogenase, encoded by Zm00038ab140740, Zm00038ab296200, Zm00038ab355740, Zm00038ab376090
4. an electron-transfer quinone + L-proline [in] => an electron-transfer quinol + H+ [in] + (S)-1-pyrroline-5-carboxylate [in] (EC 1.5.5.2; RXN-14903; location: inner membrane (sensu Gram-negative Bacteria))
   enzyme: proline dehydrogenase, encoded by Zm00038ab023650, Zm00038ab227840, Zm00038ab408520
5. H+ + H2O + (S)-1-pyrroline-5-carboxylate <=> L-glutamate 5-semialdehyde (SPONTPRO-RXN; spontaneous)
6. L-glutamate + L-glutamate 5-semialdehyde => L-ornithine + 2-oxoglutarate (EC 2.6.1.13; ORNITHINE-GLU-AMINOTRANSFERASE-RXN)
   enzyme: ornithine aminotransferase, encoded by Zm00038ab051930
   follows step 3
7. H2O + L-arginine => urea + L-ornithine (EC 3.5.3.1; ARGINASE-RXN)
   enzyme: arginase, encoded by Zm00038ab429130
8. L-ornithine + carbamoyl phosphate <=> H+ + L-citrulline + phosphate (EC 2.1.3.3; ORNCARBAMTRANSFER-RXN)
   enzyme: ornithine carbamoyltransferase, encoded by Zm00038ab128880, Zm00038ab190980, Zm00038ab256910, Zm00038ab260290, Zm00038ab287550, Zm00038ab420120, Zm00038ab429620
   follows step 6

Genes (16): Zm00038ab140740, Zm00038ab296200, Zm00038ab355740, Zm00038ab376090, Zm00038ab023650, Zm00038ab227840, Zm00038ab408520, Zm00038ab051930, Zm00038ab429130, Zm00038ab128880, Zm00038ab190980, Zm00038ab256910, Zm00038ab260290, Zm00038ab287550, Zm00038ab420120, Zm00038ab429620
